Galactose metabolism in Anopheles darlingi

Class: Carbohydrate metabolism. Proteins placed by automatic annotation (unreviewed entries).

Member: aldose 1-epimerase (EC 5.1.3.3). Genes: ADAC000799 (W5JSN6)
  alpha-D-glucose = beta-D-glucose [RHEA:10264]
  alpha-D-galactose = beta-D-galactose [RHEA:28675]
Member: UDP-glucose--hexose-1-phosphate uridylyltransferase (EC 2.7.7.12). Genes: ADAC006603 (W5JC94)
  alpha-D-galactose 1-phosphate + UDP-alpha-D-glucose = alpha-D-glucose 1-phosphate + UDP-alpha-D-galactose [RHEA:13989]
Member: UDP-glucose 4-epimerase (EC 5.1.3.2); UDP-N-acetylglucosamine 4-epimerase (EC 5.1.3.7). Genes: ADAC002831 (W5JRQ4)
  UDP-alpha-D-glucose = UDP-alpha-D-galactose [RHEA:22168]
  UDP-N-acetyl-alpha-D-glucosamine = UDP-N-acetyl-alpha-D-galactosamine [RHEA:20517]
Member: aldose 1-epimerase (EC 5.1.3.3). Genes: ADAC008516 (W5J921)
  alpha-D-galactose = beta-D-galactose [RHEA:28675]
